Purine nucleoside salvage in Ectocarpus siliculosus

Class: Purine metabolism. Proteins placed by automatic annotation (unreviewed entries).

Member. Genes: Esi_0861_0001 (D7G826)
  N(6)-methyl-AMP + H2O + H(+) = IMP + methylamine [RHEA:16001]
